One subsystem of EMBL GEMs Vibrio alginolyticus NBRC 15630 ATCC 17749, a genome-scale metabolic model of Vibrio alginolyticus NBRC 15630 ATCC 17749: 14 reactions and 13 genes.
The model file names no subsystems; reactions are grouped by the subsystem or pathway that their identifiers have in BiGG, VMH, KEGG or MetaCyc, so a group may be only a fragment of its pathway.

reaction | equation | compartment | EC | gene rule | PMID
Glucose 6-phosphate dehydrogenase | D-Glucose 6-phosphate + NADP+ ⇌ 6-phospho-D-glucono-1,5-lactone + H+ + NADPH | cytosol | 1.1.1.49 | WP_017634563.1 | -
6-phosphogluconolactonase | 6-phospho-D-glucono-1,5-lactone + H2O → 6-Phospho-D-gluconate + H+ | cytosol | 3.1.1.31 | pgl | -
6-phosphogluconate dehydratase | 6-Phospho-D-gluconate → 2-Dehydro-3-deoxy-D-gluconate 6-phosphate + H2O | cytosol | 4.2.1.12 | WP_017821126.1 | -
2-dehydro-3-deoxy-phosphogluconate aldolase | 2-Dehydro-3-deoxy-D-gluconate 6-phosphate → Glyceraldehyde 3-phosphate + Pyruvate | cytosol | 4.1.2.55 | WP_005388506.1 or NAL94_RS23165 | -
Transaldolase | Glyceraldehyde 3-phosphate + Sedoheptulose 7-phosphate ⇌ D-Erythrose 4-phosphate + D-Fructose 6-phosphate | cytosol | 2.2.1.2 | WP_017819902.1 | -
Sedoheptulose 1,7-bisphosphate D-glyceraldehyde-3-phosphate-lyase | Sedoheptulose 1,7-bisphosphate ⇌ Dihydroxyacetone phosphate + D-Erythrose 4-phosphate | cytosol | 4.1.2.13 | fbaA | -
Transketolase | D-Erythrose 4-phosphate + D-Xylulose 5-phosphate ⇌ D-Fructose 6-phosphate + Glyceraldehyde 3-phosphate | cytosol | 2.2.1.1 | WP_017819901.1 or WP_017821888.1 | -
Transketolase | Alpha-D-Ribose 5-phosphate + D-Xylulose 5-phosphate ⇌ Glyceraldehyde 3-phosphate + Sedoheptulose 7-phosphate | cytosol | 2.2.1.1 | WP_017819901.1 or WP_017821888.1 | -
Phosphofructokinase (s7p) | ATP + Sedoheptulose 7-phosphate → ADP + H+ + Sedoheptulose 1,7-bisphosphate | cytosol | 2.7.1.11 | pfkA | -
Phosphogluconate dehydrogenase | 6-Phospho-D-gluconate + NADP+ → CO2 + NADPH + D-Ribulose 5-phosphate | cytosol | 1.1.1.44 | gnd | -
Ribulose 5-phosphate 3-epimerase | D-Ribulose 5-phosphate ⇌ D-Xylulose 5-phosphate | cytosol | 5.1.3.1 | WP_005381300.1 | -
Ribose-5-phosphate isomerase | Alpha-D-Ribose 5-phosphate ⇌ D-Ribulose 5-phosphate | cytosol | 5.3.1.6 | rpiA | -
Glucose 6 phosphate isomerase | D-Glucose 6-phosphate ⇌ Beta D glucose 6 phosphate | cytosol | 5.3.1.9 | - | -
Beta-D-Glucose-6-phosphate NADP+ 1-oxoreductase | NADP+ + Beta D glucose 6 phosphate → 6-phospho-D-glucono-1,5-lactone + H+ + NADPH | cytosol | 1.1.1.49 | WP_017634563.1 | -

Subsystem: Pentose phosphate pathway